Methylamine degradation in Gelidibacter maritimus

Class: One-carbon metabolism. Proteins placed by automatic annotation (unreviewed entries).

Other members. Genes: H3Z82_11800 (A0A7W2M654), H3Z82_14000 (A0A7W2M741)
